Organism: Ophiocordyceps australis. Proteins placed by automatic annotation (unreviewed entries).

Member: tRNA 4-demethylwyosine synthase (AdoMet-dependent) (EC 4.1.3.44). Genes: CDD81_3882 (A0A2C5YAT8), CDD82_5419 (A0A2C5ZW98)
  N(1)-methylguanosine(37) in tRNA(Phe) + pyruvate + S-adenosyl-L-methionine = 4-demethylwyosine(37) in tRNA(Phe) + 5'-deoxyadenosine + L-methionine + CO2 + H2O [RHEA:36347]
Member: tRNA(Phe) (4-demethylwyosine(37)-C(7)) aminocarboxypropyltransferase (EC 2.5.1.114). Genes: CDD81_7468 (A0A2C5YFM0), CDD82_7852 (A0A2C5YQW3)
  4-demethylwyosine(37) in tRNA(Phe) + S-adenosyl-L-methionine = 4-demethyl-7-[(3S)-3-amino-3-carboxypropyl]wyosine(37) in tRNA(Phe) + S-methyl-5'-thioadenosine + H(+) [RHEA:36355]
Member: tRNA(Phe) [7-(3-amino-3-carboxypropyl)wyosine(37)-O]-methyltransferase (EC 2.1.1.290); tRNA(Phe) {7-[3-amino-3-(methoxycarbonyl)propyl]wyosine(37)-N}-methoxycarbonyltransferase (EC 2.3.1.231). Genes: CDD81_2499 (A0A2C5Y7D5), CDD82_3328 (A0A2C5ZTL3)
  7-[(3S)-3-amino-3-carboxypropyl]wyosine(37) in tRNA(Phe) + S-adenosyl-L-methionine = 7-[(3S)-(3-amino-3-methoxycarbonyl)propyl]wyosine(37) in tRNA(Phe) + S-adenosyl-L-homocysteine [RHEA:36903]
  7-[(3S)-(3-amino-3-methoxycarbonyl)propyl]wyosine(37) in tRNA(Phe) + S-adenosyl-L-methionine + CO2 = wybutosine(37) in tRNA(Phe) + S-adenosyl-L-homocysteine + 2 H(+) [RHEA:37119]

Pathway: wybutosine-tRNA(Phe) biosynthesis (trna modification) in Ophiocordyceps australis.
